Organism: Petunia axillaris
Source: MapMan bin assignment (PLAZA 5.0)

Genes assigned to this bin (1):
- Peaxi162Scf00847g00313

MapMan bin: Carbohydrate metabolism > starch metabolism > granule initiation > initiation factor (PTST3)
Identifier: 3.2.1.2
Parent bin: Carbohydrate metabolism > starch metabolism > granule initiation
